Bile acid biosynthesis in Mohoua ochrocephala

Class: Lipid metabolism. Proteins placed by automatic annotation (unreviewed entries).

Other members. Genes: Cyp7a1 (MOHOCH_R02684, A0A7K7XH01)
